XMP biosynthesis via de novo pathway in Ochrobactrum soli

Class: Purine metabolism. Proteins placed by automatic annotation (unreviewed entries).

Sub-pathway: XMP from IMP
Step 1 of 1: IMP dehydrogenase (EC 1.1.1.205). Genes: guaB (HKX02_09670, A0A2P9HJ55)
  IMP + NAD(+) + H2O = XMP + NADH + H(+) [RHEA:11708]
